One subsystem of 2508289.5 (emmamglass/ProbioticsAndWomensHealth), a genome-scale metabolic model of Pandoraea commovens: 3 reactions and 1 gene.
The model file names no subsystems; reactions are grouped by the subsystem or pathway that their identifiers have in BiGG, VMH, KEGG or MetaCyc, so a group may be only a fragment of its pathway.

1. (-)-Limonene,NADPH:oxygen oxidoreductase (6-hydroxylating), EC 1.14.13.48
   NADPH + O2 + H+ + Limonene => (-)-trans-Carveol + H2O + NADP  (cytosol)
   Genes: ag:AAC25032

2. Carveol Dehydrogenase, EC 1.1.1.243
   NADP + (-)-trans-Carveol <=> Carvol + NADPH + H+  (cytosol)
   Genes: ag:AAC25032

3. (-)-Limonene,NADPH:oxygen oxidoreductase (7-hydroxylating), EC 1.14.13.49
   NADPH + O2 + H+ + Limonene => Perillyl alcohol + H2O + NADP  (cytosol)
   Genes: ag:AAC25032

Subsystem: Monoterpenoid biosynthesis